Pag.B03G001906.4.v3.1
Organism: Populus alba x Populus glandulosa

Ligands in cell-cell communication lists:
Pag.A05G001707.11.v3.1: listed by PlantPhoneDB; from orthologs
Pag.A05G001707.8.v3.1: listed by PlantPhoneDB; from orthologs
Pag.B05G001712.10.v3.1: listed by PlantPhoneDB; from orthologs